One subsystem of EMBL GEMs Alcanivorax pacificus W11 5, a genome-scale metabolic model of Alcanivorax pacificus W11 5: 19 reactions and 21 genes.
The model file names no subsystems; reactions are grouped by the subsystem or pathway that their identifiers have in BiGG, VMH, KEGG or MetaCyc, so a group may be only a fragment of its pathway.

reaction | equation | compartment | EC | gene rule | PMID
3-deoxy-D-arabino-heptulosonate 7-phosphate synthetase | D-Erythrose 4-phosphate + H2O + Phosphoenolpyruvate => 2-Dehydro-3-deoxy-D-arabino-heptonate 7-phosphate + Phosphate | cytosol | 2.5.1.54 | WP_008733618.1 or WP_008736043.1 | -
3-dehydroquinate synthase | 2-Dehydro-3-deoxy-D-arabino-heptonate 7-phosphate => 3-Dehydroquinate + Phosphate | cytosol | 4.2.3.4 | WP_041025868.1 | -
3-dehydroquinate dehydratase, irreversible | 3-Dehydroquinate => 3-Dehydroshikimate + H2O | cytosol | 4.2.1.10 | WP_008734045.1 | -
Shikimate dehydrogenase | 3-Dehydroshikimate + H+ + NADPH <=> NADP+ + Shikimate | cytosol | 1.1.1.282 | WP_008734323.1 | -
Shikimate kinase | ATP + Shikimate => ADP + H+ + Shikimate 5-phosphate | cytosol | 2.7.1.71 | WP_041025867.1 | -
3-phosphoshikimate 1-carboxyvinyltransferase | Phosphoenolpyruvate + Shikimate 5-phosphate <=> 5-O-(1-Carboxyvinyl)-3-phosphoshikimate + Phosphate | cytosol | 2.5.1.19 | WP_035203865.1 | -
Chorismate synthase | 5-O-(1-Carboxyvinyl)-3-phosphoshikimate => Chorismate + Phosphate | cytosol | 4.2.3.5 | WP_008735910.1 | -
Anthranilate synthase | Chorismate + L-Glutamine => Anthranilate + L-Glutamate + H+ + Pyruvate | cytosol | 4.1.3.27 | WP_008733831.1 and WP_008733961.1 | -
Anthranilate phosphoribosyltransferase | Anthranilate + 5-Phospho-alpha-D-ribose 1-diphosphate => Diphosphate + N-(5-Phospho-D-ribosyl)anthranilate | cytosol | 2.4.2.18 | WP_008733962.1 | -
Phosphoribosylanthranilate isomerase (irreversible) | N-(5-Phospho-D-ribosyl)anthranilate => 1-(2-Carboxyphenylamino)-1-deoxy-D-ribulose 5-phosphate | cytosol | 5.3.1.24 | WP_082027668.1 | -
Indole-3-glycerol-phosphate synthase | 1-(2-Carboxyphenylamino)-1-deoxy-D-ribulose 5-phosphate + H+ => C'-(3-Indolyl)-glycerol 3-phosphate + CO2 + H2O | cytosol | 4.1.1.48 | WP_008733963.1 | -
Tryptophan synthase (indoleglycerol phosphate) | C'-(3-Indolyl)-glycerol 3-phosphate + L-Serine => Glyceraldehyde 3-phosphate + H2O + L-Tryptophan | cytosol | 4.2.1.20 | WP_008735937.1 and WP_008735939.1 | -
Tryptophan synthase (indoleglycerol phosphate) | C'-(3-Indolyl)-glycerol 3-phosphate => Glyceraldehyde 3-phosphate + Indole | cytosol | 4.2.1.20 | WP_008735939.1 | -
Tryptophan synthase (indole) | Indole + L-Serine => H2O + L-Tryptophan | cytosol | 4.2.1.20 | WP_008735937.1 | -
Phenylalanine transaminase | 2-Oxoglutarate + L-Phenylalanine <=> L-Glutamate + Phenylpyruvate | cytosol | 2.6.1.9 | WP_008733260.1 or WP_008735067.1 or WP_008735159.1 or WP_008738216.1 or WP_008739389.1 | -
Tyrosine transaminase | 2-Oxoglutarate + L-Tyrosine <=> 3-(4-Hydroxyphenyl)pyruvate + L-Glutamate | cytosol | 2.6.1.1, 2.6.1.5, 2.6.1.57 | WP_008733260.1 or WP_008735067.1 or WP_008735159.1 or WP_008738216.1 | -
Chorismate mutase | Chorismate => Prephenate | cytosol | 5.4.99.5 | WP_008735065.1 | -
Prephenate dehydrogenase | NAD+ + Prephenate => 3-(4-Hydroxyphenyl)pyruvate + CO2 + NADH | cytosol | 1.3.1.12 | WP_035203865.1 | -
Prephenate dehydratase | H+ + Prephenate => CO2 + H2O + Phenylpyruvate | cytosol | 4.2.1.91 | WP_008735065.1 | -

Genes: WP_008733962.1, WP_008733831.1, WP_008733961.1, WP_008735065.1, WP_008735910.1, WP_008733618.1, WP_008736043.1, WP_041025868.1, WP_008734045.1, WP_008733963.1, WP_008733260.1, WP_008735067.1, WP_008735159.1, WP_008738216.1, WP_008739389.1, WP_035203865.1, WP_082027668.1, WP_008734323.1, WP_041025867.1, WP_008735937.1, WP_008735939.1

Subsystem: Tyrosine, Tryptophan, and Phenylalanine Metabolism